# Aminobenzoate degradation - Blastomonas sp. RAC04
KEGG pathway blas00627
Organism: Blastomonas sp. RAC04 (Prokaryotes > Bacteria > Alphaproteobacteria > Blastomonas)
Genes are placed on KEGG's reference pathway by orthology. The organism may not use every step.
Class: Metabolism > Xenobiotics biodegradation and metabolism

[Reactions]
Anthraniloyl-CoA => 2-Amino-5-oxocyclohex-1-enecarbonyl-CoA. Anthraniloyl-CoA + Oxygen + 2 NADH + 2 H+ <=> 2-Amino-5-oxocyclohex-1-enecarbonyl-CoA + H2O + 2 NAD+ (R03998, EC 1.14.13.40). Catalysed by anthraniloyl-CoA monooxygenase: BSY18_666.
Anthraniloyl-CoA => 2-Amino-5-oxocyclohex-1-enecarbonyl-CoA. Anthraniloyl-CoA + Oxygen + 2 NADPH + 2 H+ <=> 2-Amino-5-oxocyclohex-1-enecarbonyl-CoA + H2O + 2 NADP+ (R03999, EC 1.14.13.40). Catalysed by anthraniloyl-CoA monooxygenase: BSY18_666.
Vanillate => 3,4-Dihydroxybenzoate. Vanillate + Oxygen + NADH + H+ <=> 3,4-Dihydroxybenzoate + NAD+ + H2O + Formaldehyde (R05274, EC 1.14.13.82). Catalysed by vanillate monooxygenase: BSY18_3501.
3,4-Dihydroxybenzoate => 4-Carboxy-2-hydroxymuconate semialdehyde. 3,4-Dihydroxybenzoate + Oxygen <=> 4-Carboxy-2-hydroxymuconate semialdehyde (R01632, EC 1.13.11.8). Catalysed by protocatechuate 4,5-dioxygenase, alpha chain: ligA (BSY18_3523); protocatechuate 4,5-dioxygenase, beta chain: ligB (BSY18_3524).
4-Hydroxyphenylglyoxylate => 4-Hydroxybenzaldehyde. 4-Hydroxyphenylglyoxylate <=> 4-Hydroxybenzaldehyde + CO2 (R02672, EC 4.1.1.7). Catalysed by benzoylformate decarboxylase: BSY18_3475.
Links Ferulate and Feruloyl-CoA. Ferulate + CoA + ATP <=> Feruloyl-CoA + Products of ATP breakdown (R05744, EC 6.2.1.34). Catalysed by trans-feruloyl-CoA synthase: BSY18_3601.
alpha-Oxo-benzeneacetic acid => Benzaldehyde. alpha-Oxo-benzeneacetic acid <=> Benzaldehyde + CO2 (R01764, EC 4.1.1.7). Catalysed by benzoylformate decarboxylase: BSY18_3475.
Crotonoyl-CoA => (S)-3-Hydroxybutanoyl-CoA. (S)-3-Hydroxybutanoyl-CoA <=> Crotonoyl-CoA + H2O (R03026, EC 4.2.1.17). Catalysed by enoyl-CoA hydratase: BSY18_1484.
Thiobenzamide => Thiobenzamide S-oxide. Thiobenzamide + Oxygen + NADPH + H+ <=> Thiobenzamide S-oxide + NADP+ + H2O (R07836, EC 1.14.13.-). Catalysed by monooxygenase: BSY18_2019, BSY18_2387.
Thiobenzamide S-oxide => Thiobenzamide S,S-dioxide. Thiobenzamide S-oxide + NADPH + H+ + Oxygen <=> Thiobenzamide S,S-dioxide + NADP+ + H2O (R07837, EC 1.14.13.-). Catalysed by monooxygenase: BSY18_2019, BSY18_2387.
Benzamide => Benzoate. Benzamide + H2O <=> Benzoate + Ammonia (R05590, EC 3.5.1.4). Catalysed by amidase: BSY18_1808.
3-O-Methylgallate => 2-Pyrone-4,6-dicarboxylate. 3-O-Methylgallate + Oxygen <=> 2-Pyrone-4,6-dicarboxylate + Methanol (R04280, EC 1.13.11.8). Catalysed by protocatechuate 4,5-dioxygenase, alpha chain: ligA; protocatechuate 4,5-dioxygenase, beta chain: ligB.
2-Pyrone-4,6-dicarboxylate => (1E)-4-Oxobut-1-ene-1,2,4-tricarboxylate. 2-Pyrone-4,6-dicarboxylate + H2O <=> (1E)-4-Oxobut-1-ene-1,2,4-tricarboxylate (R04277, EC 3.1.1.57). Catalysed by 2-pyrone-4,6-dicarboxylate lactonase: ligI (BSY18_3517).
Gallate => (1E)-4-Oxobut-1-ene-1,2,4-tricarboxylate. Gallate + Oxygen <=> (1E)-4-Oxobut-1-ene-1,2,4-tricarboxylate (R09565, EC 1.13.11.8). Catalysed by protocatechuate 4,5-dioxygenase, alpha chain: ligA; protocatechuate 4,5-dioxygenase, beta chain: ligB.
3-O-Methylgallate => 4-Carboxy-2-hydroxy-6-methoxy-6-oxohexa-2,4-dienoate. 3-O-Methylgallate + Oxygen <=> 4-Carboxy-2-hydroxy-6-methoxy-6-oxohexa-2,4-dienoate (R09272, EC 1.13.11.8). Catalysed by protocatechuate 4,5-dioxygenase, alpha chain: ligA; protocatechuate 4,5-dioxygenase, beta chain: ligB.
5-Carboxyvanillic acid => Vanillate. 5-Carboxyvanillic acid <=> Vanillate + CO2 (R09278). Catalysed by 5-carboxyvanillate decarboxylase: BSY18_3495.
2-Hydroxy-2-hydropyrone-4,6-dicarboxylate + NAD+ <=> 2-Pyrone-4,6-dicarboxylate + NADH + H+ (R04278, EC 1.1.1.312). Catalysed by 2-hydroxy-4-carboxymuconate semialdehyde hemiacetal dehydrogenase: BSY18_3525.
2-Hydroxy-2-hydropyrone-4,6-dicarboxylate + NADP+ <=> 2-Pyrone-4,6-dicarboxylate + NADPH + H+ (R04279, EC 1.1.1.312). Catalysed by 2-hydroxy-4-carboxymuconate semialdehyde hemiacetal dehydrogenase: BSY18_3525.

[Other genes on the map]
BSY18_3470: enoyl-CoA hydratase/isomerase family protein [K18383; EC 4.1.2.61]
